Protein modification > acetylation > N-terminal acetylase (NatE)
Amborella trichopoda, MapMan bin assignment (PLAZA 5.0)

Identifier: 18.2.5
Parent bin: Protein modification > acetylation

Genes assigned to this bin (1):
- ATR0618G325
